Cytoskeleton organisation > microtubular network > Kinesin microtubule-based motor protein activities > motor protein (Kinesin-U)
Lotus japonicus, MapMan bin assignment (MapMan store resource 543)

Identifier: 20.1.3.13
Parent bin: Cytoskeleton organisation > microtubular network > Kinesin microtubule-based motor protein activities

Genes assigned to this bin (2):
- lotjagi1g1v0463500
- lotjagi2g1v0428200
